FMN biosynthesis in Furculomyces boomerangus

Class: Cofactor biosynthesis. Proteins placed by automatic annotation (unreviewed entries).

Other members. Genes: BB559_004331 (A0A2T9YFF7)
